(R)-pantothenate biosynthesis in Vitreoscilla filiformis

Class: Cofactor biosynthesis. Proteins placed by automatic annotation (unreviewed entries).

Sub-pathway: (R)-pantoate from 3-methyl-2-oxobutanoate
Step 1 of 2: 3-methyl-2-oxobutanoate hydroxymethyltransferase (EC 2.1.2.11). Genes: panB (VITFI_CDS0469, A0A221KB56)
  (6R)-5,10-methylene-5,6,7,8-tetrahydrofolate + 3-methyl-2-oxobutanoate + H2O = 2-dehydropantoate + (6S)-5,6,7,8-tetrahydrofolate [RHEA:11824]
Step 2 of 2: 2-dehydropantoate 2-reductase (EC 1.1.1.169). Genes: VITFI_CDS3403 (A0A221KK30)
  (R)-pantoate + NADP(+) = 2-dehydropantoate + NADPH + H(+) [RHEA:16233]

Sub-pathway: beta-alanine from L-aspartate
Step 1 of 1: aspartate 1-decarboxylase (EC 4.1.1.11). Genes: panD (VITFI_CDS0472, A0A221KB48)
  L-aspartate + H(+) = beta-alanine + CO2 [RHEA:19497]

Sub-pathway: (R)-pantothenate from (R)-pantoate and beta-alanine
Step 1 of 1: pantoate--beta-alanine ligase (AMP-forming) (EC 6.3.2.1). Genes: panC (VITFI_CDS0470, A0A221KB86)
  (R)-pantoate + beta-alanine + ATP = (R)-pantothenate + AMP + diphosphate + H(+) [RHEA:10912]
